L-lysine biosynthesis via DAP pathway in Curtobacterium flaccumfaciens

Class: Amino-acid biosynthesis. Proteins placed by automatic annotation (unreviewed entries).

Sub-pathway: (S)-tetrahydrodipicolinate from L-aspartate
Step 1 of 4: aspartate kinase (EC 2.7.2.4). Genes: EDF64_102190 (A0A4R6DN61)
  L-aspartate + ATP = 4-phospho-L-aspartate + ADP [RHEA:23776]
Step 2 of 4: aspartate-semialdehyde dehydrogenase (EC 1.2.1.11). Genes: asd (EDF64_102189, A0A4R6DNK1)
  L-aspartate 4-semialdehyde + phosphate + NADP(+) = 4-phospho-L-aspartate + NADPH + H(+) [RHEA:24284]
Step 3 of 4: 4-hydroxy-tetrahydrodipicolinate synthase (EC 4.3.3.7). Genes: dapA (EDF64_11463, A0A4R6DCC6)
  L-aspartate 4-semialdehyde + pyruvate = (2S,4S)-4-hydroxy-2,3,4,5-tetrahydrodipicolinate + H2O + H(+) [RHEA:34171]

Sub-pathway: LL-2,6-diaminopimelate from (S)-tetrahydrodipicolinate (succinylase route)
Step 1 of 3: 2,3,4,5-tetrahydropyridine-2,6-dicarboxylate N-succinyltransferase (EC 2.3.1.117). Genes: dapD (EDF64_101237, A0A4R6DPF3)
  (S)-2,3,4,5-tetrahydrodipicolinate + succinyl-CoA + H2O = (S)-2-succinylamino-6-oxoheptanedioate + CoA [RHEA:17325]

Sub-pathway: DL-2,6-diaminopimelate from LL-2,6-diaminopimelate
Step 1 of 1: diaminopimelate epimerase (EC 5.1.1.7). Genes: dapF (EDF64_11449, A0A4R6DDI4)
  (2S,6S)-2,6-diaminopimelate = meso-2,6-diaminopimelate [RHEA:15393]

Sub-pathway: L-lysine from DL-2,6-diaminopimelate
Step 1 of 1: diaminopimelate decarboxylase (EC 4.1.1.20). Genes: lysA (EDF64_104229, A0A4R6DJ61)
  meso-2,6-diaminopimelate + H(+) = L-lysine + CO2 [RHEA:15101]
